DNA damage response > nucleotide excision repair (NER) > multi-functional TFIIh complex > CAK kinase module > scaffolding subunit TFB3
Marchantia polymorpha, MapMan bin assignment (MapMan store resource 538)

Identifier: 14.6.3.1.1
Parent bin: DNA damage response > nucleotide excision repair (NER) > multi-functional TFIIh complex > CAK kinase module

Genes assigned to this bin (1):
- mapoly0025s0086
